Glycolysis in Olleya Bg11-27

Genome GCF_002831645.1 (Bacteroidota); 10 of 18 orthologous groups present.

- Pgi, Glucose-6-phosphate isomerase (COG0166; EC 5.3.1.9): CW732_RS01665 (WP_101015529.1, 547 aa)
- PfkA, 6-phosphofructokinase, ATP- or PPi-dependent (COG0205; EC 2.7.1.11;EC 2.7.1.90): CW732_RS12000 (WP_101018452.1, 328 aa)
- RbsK, 6-phosphofructokinase, ribokinase family (COG0524; EC 2.7.1.11): CW732_RS00310 (WP_101015283.1, 340 aa), CW732_RS02310 (WP_101015648.1, 308 aa), CW732_RS13160 (WP_101018671.1, 294 aa)
- Fba, Fructose bisphosphate aldolase, class II (COG0191; EC 4.1.2.13): CW732_RS06100 (WP_101016854.1, 355 aa)
- TpiA, Triosephosphate isomerase (COG0149; EC 5.3.1.1): CW732_RS17595 (WP_101020080.1, 249 aa)
- GapA, Glyceraldehyde-3-phosphate dehydrogenase (COG0057; EC 1.2.1.12): CW732_RS07115 (WP_101017251.1, 332 aa), CW732_RS10190 (WP_101018119.1, 482 aa), CW732_RS12005 (WP_101018453.1, 333 aa)
- Pgk, 3-phosphoglycerate kinase (COG0126; EC 2.7.2.3): CW732_RS03115 (WP_101015792.1, 395 aa)
- GpmI, Phosphoglycerate mutase, BPG-independent (COG0696; EC 5.4.2.12): CW732_RS00145 (WP_101015251.1, 505 aa)
- Eno, Enolase (COG0148; EC 4.2.1.11): CW732_RS17925 (WP_101020209.1, 431 aa)
- PykF, Pyruvate kinase (COG0469; EC 2.7.1.40): CW732_RS02250 (WP_101015637.1, 480 aa)
Not found in this genome: Glk (COG0837), Hxk (COG5026), OxdD (COG2140), Pfk2 (COG4809), Fba1 (COG3588), FbaB (COG1830), GpmA (COG0588), ApgM (COG3635)
